Sucrose metabolism in Thermotalea metallivorans

Class: Glycan biosynthesis. Proteins placed by automatic annotation (unreviewed entries).

Other members. Genes: sacA (AN619_25110, A0A140L0W8)
